Organism: Schrenkiella parvula
Source: MapMan bin assignment (PLAZA 5.0)

Genes assigned to this bin (5):
Sp1g20180, Sp1g30350, Sp2g30530, Sp5g27050, Sp6g08070

MapMan bin: Vesicle trafficking > post-Golgi trafficking > vacuolar protein sorting > storage vacuole sorting receptor (RMR)
Identifier: 22.3.3.2
Parent bin: Vesicle trafficking > post-Golgi trafficking > vacuolar protein sorting
